EMBL GEMs Marinomonas spartinae CECT 8886: Glyoxylate Metabolism
Organism: Marinomonas spartinae CECT 8886
3 reactions and 4 genes.
The model file names no subsystems; reactions are grouped by the subsystem or pathway that their identifiers have in BiGG, VMH, KEGG or MetaCyc, so a group may be only a fragment of its pathway.

1. Glycerate kinase (GLYCK), EC 2.7.1.31
   ATP + (R)-Glycerate → 3-Phospho-D-glycerate + ADP + H+  (cytosol)
   Genes: WP_067019351.1

2. Glycolate dehydrogenase (NAD) (GLYCLTDx), EC 1.1.1.79
   Glyoxylate + H+ + Nicotinamide adenine dinucleotide - reduced → Glycolate + Nicotinamide adenine dinucleotide  (cytosol)
   Genes: WP_067013833.1 or WP_067017237.1 or WP_067019789.1

3. Glycolate dehydrogenase (NADP) (GLYCLTDy), EC 1.1.1.79
   Glyoxylate + H+ + Nicotinamide adenine dinucleotide phosphate - reduced → Glycolate + Nicotinamide adenine dinucleotide phosphate  (cytosol)
   Genes: WP_067013833.1 or WP_067019789.1